Cadherin signaling - Macrotis lagotis (bilby)
KEGG pathway mlao04519
Organism: Macrotis lagotis (bilby) (Eukaryotes > Animals > Mammals > other Metatheria)
Derived from the reference map by orthology, which does not show that the pathway is active here.
Only part of this genome's gene assignments is listed here.

[Interactions and regulation (reference wiring, genes placed by orthology)]
* Key: -> activation, -| inhibition, => induced expression, =| repressed expression, --- binding, -+- dissociation, ..> indirect effect, -/- lost interaction, ... state change.
* the complex of WASF1 + ABI2 + BRK1 + NCKAP1/NCKAP1L + CYFIP2/CYFIP1 -> ARPC5L group (ARPC5L, ARPC5, ARPC3, ARPC1B, ARPC1A, ACTR3B, ACTR3, ACTR2, ARPC2, 141516354 [ACTR2])
* WNT4 group (WNT4, WNT1, WNT2B, WNT2, WNT5B, WNT6, WNT7A, WNT10A, WNT10B, WNT11, WNT9A, WNT9B) -> the complex of LRP5/141493356 [LRP5_6] + FZD9 group (FZD9, FZD10, FZD2, FZD5, FZD8, FZD3, FZD4, FZD6, 141494042 [FZD1_7], 141494043 [FZD1_7])
* the complex of LRP5/141493356 [LRP5_6] + FZD9 group -> DVL3/DVL1/DVL2
* DVL3/DVL1/DVL2 -| the complex of GSK3B + AXIN1/AXIN2 + APC/APC2
* CDH2 group (CDH2, CDH3, CDH4, CDH5, CDH7, CDH11, CDH12, CDH15, CDH16, CDH23, CDH1) -+- CTNND1/CTNND2; CTNNB1
* CTNND1/CTNND2 -> VAV3/VAV1/141505182 [VAV]
* CTNND1/CTNND2 -| RHOA
* VAV3/VAV1/141505182 [VAV] -> CDC42; RAC1/RAC2/RAC3
* RHOA -> ROCK1/ROCK2
* ROCK1/ROCK2 -> CHUK/IKBKB/IKBKG (indirect effect)
* CHUK/IKBKB/IKBKG phosphorylates NFKBIA
* NFKBIA -+- the complex of NFKB1 + RELA
* CTNNB1 -> CTNNB1 (indirect effect)
* CTNNB1 -+- CTNNA2
* CTNNB1 -> the complex of LEF1/TCF7/TCF7L2 + CREBBP/EP300
* CTNNA2 -| CHUK/IKBKB/IKBKG
* GSK3B -| CTNNB1 (phosphorylation)
* AXIN1/AXIN2 -> the complex of GSK3B + APC/APC2 + CSNK1A1/141497645 [CSNK1A]
* PTK2B -| RAC1/RAC2/RAC3
* PTK2B -| GSK3B (phosphorylation)
* RAC1/RAC2/RAC3 -> WASF1
* PPP1R1B -| PPP1CC group (PPP1CC, PPP1CB, PPP1CA, 141515072 [PPP1C])
* CDH2 group --- CTNNB1; JUP; CTNND1/CTNND2
* CDH2 group -> EGFR/ERBB2; FGFR1; MET; FLT4/KDR; IGF1R; PDGFRA/PDGFRB
* CTNND1/CTNND2 -> ARHGAP35/141509564 [ARHGAP35]
* ARHGAP35/141509564 [ARHGAP35] -| RHOA
* JUP --- CTNNA2
* CTNNA2 --- WTIP/AJUBA; AFDN group (AFDN, VCL, ACTN4, ACTN1, 141521988 [FMN1])
* CTNNA2 -> the complex of WWC1 + NF2/141488891 [NF2]
* WTIP/AJUBA -> the complex of TEAD4/TEAD1 + YAP1/WWTR1 (indirect effect)
* WTIP/AJUBA -| the complex of LATS1/LATS2 + MOB1A/MOB1B
* the complex of LATS1/LATS2 + MOB1A/MOB1B -| the complex of TEAD4/TEAD1 + YAP1/WWTR1 (phosphorylation)
* CTNNB1 --- CTNNA2
* WWC1 -> the complex of LATS1/LATS2 + MOB1A/MOB1B
* NF2/141488891 [NF2] -> SAV1
* SAV1 -> LATS1/LATS2 (phosphorylation)
* PCDH9 group (PCDH9, PCDH20, PCDH1, PCDH7, 141502154 [PCDHD1]) -| PPP1CC group; CTNNB1
* PCDH8 group (PCDH8, PCDH17, PCDH19, PCDH12, PCDH18, PCDH10, 141491140 [PCDH12_17_18]) -> the complex of GSK3B + APC/APC2 + CSNK1A1/141497645 [CSNK1A] (indirect effect)
* PCDH8 group -> TAOK1/TAOK2/TAOK3
* PCDH8 group --- CDH2/CDH11
* TAOK1/TAOK2/TAOK3 -> MAP2K3 (phosphorylation)
* MAP2K3 -> MAPK11 group (MAPK11, MAPK12, MAPK13, MAPK14) (phosphorylation)
* MAPK11 group -> the complex of CDH2 + PCDH8 group + TAOK1/TAOK2/TAOK3
* EGFR/ERBB2 -> RRAS2 group (RRAS2, MRAS, HRAS, KRAS, NRAS, RRAS) (indirect effect)
* RRAS2 group -> RAF1
* RAF1 -> MAP2K1/MAP2K2/141522752 [MAP2K1] (phosphorylation)
* MAP2K1/MAP2K2/141522752 [MAP2K1] -> MAPK3/MAPK1 (phosphorylation)
* PCDH8 group --- CDH2; the complex of WASF1 + ABI2 + BRK1 + NCKAP1/NCKAP1L + CYFIP2/CYFIP1
* the complex of WASF1 + ABI2 + BRK1 + NCKAP1/NCKAP1L + CYFIP2/CYFIP1 -> ARPC5L group
* PCDH8 group --- GABRR1 group (GABRR1, GABRR2, GABRA3, GABRA4, GABRA2, GABRA1, GABRA6, GABRA5, GABRB3, GABRB1, GABRB2, GABRD, GABRE, GABRG2, GABRG3, GABRP, GABRQ)
* DSG1 --- ERBIN
* ERBIN -| SHOC2
* SHOC2 -> RRAS2 group
* PKP2 -> YAP1/WWTR1 (indirect effect)
* CDH23 --- USH1C/USH1G
* USH1C/USH1G --- MYO1D group (MYO1D, MYO1C, MYO1G, MYO1H, MYO1F, MYO1B, MYO1A, MYO1E, MYO7A)
* WNT4 group -> the complex of LRP5/141493356 [LRP5_6] + FZD9 group
* the complex of LRP5/141493356 [LRP5_6] + FZD9 group -> CTNNB1 (indirect effect)
* CTNNB1 -> the complex of LEF1/TCF7/TCF7L2 + CREBBP/EP300
* the complex of DSG4/DSG1/141502965 [DSG2] + DSC1/141503314 [DSC3] --- the complex of PKP3/PKP2 + DSP + JUP
* the complex of DSG4/DSG1/141502965 [DSG2] + DSC1/141503314 [DSC3] -> GJA1; SCN3B group (SCN3B, SCN2B, SCN4B, 141496603 [SCN5A]) (indirect effect)
* the complex of PKP3/PKP2 + DSP + JUP --- KRT20 group (KRT20, DES, VIM, 141511347 [KRT1], 141513774 [KRT1], 141513779 [KRT1])
* JUP -| CTNNB1
* DCHS1 --- FAT4
* FAT4 --- AMOTL2/AMOTL1; the complex of MPDZ + PALS1; ATN1/RERE
* CELSR3/CELSR2/CELSR1 --- the complex of CELSR3/CELSR2/CELSR1 + VANGL1/VANGL2
* FAT2/FAT1 --- ATN1/RERE; ABI2 group (ABI2, NCKAP1, NCKAP1L, CYFIP2, CYFIP1, BRK1, WASF1); ENAH/VASP
* VANGL1/VANGL2 -> PRICKLE2/PRICKLE3
* WNT5B/WNT11 -> the complex of CELSR3/CELSR2/CELSR1 + FZD9 group
* the complex of CELSR3/CELSR2/CELSR1 + FZD9 group -> the complex of DVL3/DVL1/DVL2 + ANKRD6
* the complex of DVL3/DVL1/DVL2 + ANKRD6 -> DAAM1/DAAM2
* the complex of DVL3/DVL1/DVL2 + ANKRD6 -> RAC1/RAC2/RAC3 (indirect effect)
* DAAM1/DAAM2 -+- RHOA
* RHOA -> MAPK9/MAPK10/MAPK8 (indirect effect)
* RAC1/RAC2/RAC3 -> MAPK9/MAPK10/MAPK8 (indirect effect)

[Genes]
* WNT2B (141488405): wingless-type MMTV integration site family, member 2 [K00182]
* WNT2 (141493855): wingless-type MMTV integration site family, member 2 [K00182]
* WNT4 (141509017): wingless-type MMTV integration site family, member 4 [K00408]
* WNT5B (141493523): wingless-type MMTV integration site family, member 5 [K00444]
* WNT6 (141491690): wingless-type MMTV integration site family, member 6 [K00445]
* WNT7A (141496147): wingless-type MMTV integration site family, member 7 [K00572]
* WNT9A (141495904): wingless-type MMTV integration site family, member 9 [K01064]
* WNT9B (141511394): wingless-type MMTV integration site family, member 9 [K01064]
* WNT10A (141491689): wingless-type MMTV integration site family, member 10 [K01357]
* WNT10B (141511645): wingless-type MMTV integration site family, member 10 [K01357]
* WNT11 (141508368): wingless-type MMTV integration site family, member 11 [K01384]
* APC (141497764): adenomatosis polyposis coli protein [K02085]
* APC2 (141500966): adenomatosis polyposis coli protein [K02085]
* CTNNB1 (141494556): catenin beta 1 [K02105]
* AXIN1 (141495552): axin 1 [K02157]
* FZD2 (141513960): frizzled 2 [K02235]
* FZD3 (141504286): frizzled 3 [K02329]
* DVL3 (141489030): segment polarity protein dishevelled [K02353]
* DVL1 (141509313): segment polarity protein dishevelled [K02353]
* DVL2 (141514538): segment polarity protein dishevelled [K02353]
* FZD4 (141508439): frizzled 4 [K02354]
* FZD5 (141491011): frizzled 5/8 [K02375]
* FZD8 (141492647): frizzled 5/8 [K02375]
* FZD6 (141497994): frizzled 6 [K02376]
* 141494042: LOW QUALITY PROTEIN: frizzled-1-like [K02432]
* 141494043: LOW QUALITY PROTEIN: frizzled-1-like [K02432]
* NFKB1 (141517302): nuclear factor NF-kappa-B p105 subunit [K02580]
* TCF7 (141506624): transcription factor 7 [K02620]
* HRAS (141518566): GTPase HRas [K02833]
* FZD9 (141488937): frizzled 9/10 [K02842]
* FZD10 (141497755): frizzled 9/10 [K02842]
* 141493356: low density lipoprotein receptor-related protein 5/6 [K03068]
* LRP5 (141518667): low density lipoprotein receptor-related protein 5/6 [K03068]
* GSK3B (141507171): glycogen synthase kinase 3 beta [K03083; EC 2.7.11.26]
* WNT1 (141511644): wingless-type MMTV integration site family, member 1 [K03209]
* EGFR (141496130): epidermal growth factor receptor [K04361; EC 2.7.10.1]
* FGFR1 (141503825): fibroblast growth factor receptor 1 [K04362; EC 2.7.10.1]
* PDGFRA (141517927): platelet-derived growth factor receptor alpha [K04363; EC 2.7.10.1]
* RAF1 (141496234): RAF proto-oncogene serine/threonine-protein kinase [K04366; EC 2.7.11.1]
* MAP2K1 (141521659): mitogen-activated protein kinase kinase 1 [K04368; EC 2.7.12.2]
* 141522752: mitogen-activated protein kinase kinase 1 [K04368; EC 2.7.12.2]
* MAP2K2 (141500645): mitogen-activated protein kinase kinase 2 [K04369; EC 2.7.12.2]
* MAPK3 (141495705): mitogen-activated protein kinase 1/3 [K04371; EC 2.7.11.24]
* MAPK1 (141502056): mitogen-activated protein kinase 1/3 [K04371; EC 2.7.11.24]
* AXIN2 (141514173): axin 2 [K04385]
* RAC1 (141498518): Ras-related C3 botulinum toxin substrate 1 [K04392]
* CDC42 (141509018): cell division control protein 42 [K04393]
* TAOK1 (141488761): thousand and one amino acid protein kinase [K04429; EC 2.7.11.1]
* TAOK2 (141495690): thousand and one amino acid protein kinase [K04429; EC 2.7.11.1]
* TAOK3 (141501705): thousand and one amino acid protein kinase [K04429; EC 2.7.11.1]
* MAP2K3 (141501424): mitogen-activated protein kinase kinase 3 [K04432; EC 2.7.12.2]
* MAPK9 (141505911): mitogen-activated protein kinase 8/9/10 (c-Jun N-terminal kinase) [K04440; EC 2.7.11.24]
* MAPK10 (141517534): mitogen-activated protein kinase 8/9/10 (c-Jun N-terminal kinase) [K04440; EC 2.7.11.24]
* MAPK8 (141521017): mitogen-activated protein kinase 8/9/10 (c-Jun N-terminal kinase) [K04440; EC 2.7.11.24]
* MAPK11 (141515526): p38 MAP kinase [K04441; EC 2.7.11.24]
* MAPK12 (141515527): p38 MAP kinase [K04441; EC 2.7.11.24]
* MAPK13 (141523336): p38 MAP kinase [K04441; EC 2.7.11.24]
* MAPK14 (141523339): p38 MAP kinase [K04441; EC 2.7.11.24]
* CHUK (141520783): inhibitor of nuclear factor kappa-B kinase subunit alpha [K04467; EC 2.7.11.10]
* TCF7L2 (141521273): transcription factor 7-like 2 [K04491]
* LEF1 (141517576): lymphoid enhancer-binding factor 1 [K04492]
* CREBBP (141495488): E1A/CREB-binding protein [K04498; EC 2.3.1.48]
* EP300 (141515443): E1A/CREB-binding protein [K04498; EC 2.3.1.48]
* PSEN1 (141522382): presenilin 1 [K04505; EC 3.4.23.-]
* VANGL1 (141488443): vang-like [K04510]
* VANGL2 (141513348): vang-like [K04510]
* PRICKLE2 (141496340): prickle [K04511]
* PRICKLE3 (141503080): prickle [K04511]
* DAAM1 (141522455): dishevelled associated activator of morphogenesis [K04512]
* DAAM2 (141523577): dishevelled associated activator of morphogenesis [K04512]
* RHOA (141495984): Ras homolog gene family, member A [K04513]
* ROCK1 (141503466): Rho-associated protein kinase 1 [K04514; EC 2.7.11.39]
* PSEN2 (141513213): presenilin 2 [K04522; EC 3.4.23.-]
* CELSR1 (141512287): cadherin EGF LAG seven-pass G-type receptor 1 [K04600]
* CELSR2 (141488342): cadherin EGF LAG seven-pass G-type receptor 2 [K04601]
* CELSR3 (141496524): cadherin EGF LAG seven-pass G-type receptor 3 [K04602]
* NFKBIA (141506536): NF-kappa-B inhibitor alpha [K04734]
* RELA (141518767): transcription factor p65 [K04735]
* 141496603: voltage-gated sodium channel type V alpha [K04838]
* SCN2B (141507481): voltage-gated sodium channel type II beta [K04846]
* SCN3B (141507558): voltage-gated sodium channel type III beta [K04847]
* SCN4B (141507480): voltage-gated sodium channel type IV beta [K04848]
* ERBB2 (141513829): receptor tyrosine-protein kinase erbB-2 [K05083; EC 2.7.10.1]
* IGF1R (141521535): insulin-like growth factor 1 receptor [K05087; EC 2.7.10.1]
* PDGFRB (141506145): platelet-derived growth factor receptor beta [K05089; EC 2.7.10.1]
* FLT4 (141505908): FMS-like tyrosine kinase 4 [K05097; EC 2.7.10.1]
* KDR (141517926): kinase insert domain protein receptor [K05098; EC 2.7.10.1]
* MET (141493028): proto-oncogene tyrosine-protein kinase Met [K05099; EC 2.7.10.1]
* RYK (141507289): RYK receptor-like tyrosine kinase [K05128; EC 2.7.10.1]
* GABRA3 (141497671): gamma-aminobutyric acid receptor subunit alpha [K05175]
* GABRA4 (141516317): gamma-aminobutyric acid receptor subunit alpha [K05175]
* GABRA2 (141516319): gamma-aminobutyric acid receptor subunit alpha [K05175]
* GABRA1 (141518199): gamma-aminobutyric acid receptor subunit alpha [K05175]
* GABRA6 (141518212): gamma-aminobutyric acid receptor subunit alpha [K05175]
* GABRA5 (141520134): gamma-aminobutyric acid receptor subunit alpha [K05175]
* GABRB3 (141506717): gamma-aminobutyric acid receptor subunit beta [K05181]
* GABRB1 (141516316): gamma-aminobutyric acid receptor subunit beta [K05181]
* GABRB2 (141518220): gamma-aminobutyric acid receptor subunit beta [K05181]
* GABRD (141491483): gamma-aminobutyric acid receptor subunit delta [K05184]
* GABRE (141497251): gamma-aminobutyric acid receptor subunit epsilon [K05185]
* GABRG2 (141518166): gamma-aminobutyric acid receptor subunit gamma [K05186]
* GABRG3 (141520111): gamma-aminobutyric acid receptor subunit gamma [K05186]
* GABRP (141506032): gamma-aminobutyric acid receptor subunit pi [K05189]
* GABRR1 (141487682): gamma-aminobutyric acid receptor subunit rho [K05190]
* GABRR2 (141487686): gamma-aminobutyric acid receptor subunit rho [K05190]
* GABRQ (141499752): gamma-aminobutyric acid receptor subunit theta [K05192]
* ATN1 (141493323): atrophin-1 (dentatorubral-pallidoluysian atrophy protein) [K05626]
* RERE (141509197): arginine-glutamic acid dipeptide repeats protein [K05628]
* CDH1 (141497797): cadherin 1, type 1, E-cadherin [K05689]
* CTNND1 (141519018): catenin (cadherin-associated protein), delta 1 [K05690]
* CTNNA2 (141495083): catenin alpha [K05691]
* ACTN4 (141509449): actinin alpha 1/4 [K05699]
* ACTN1 (141522539): actinin alpha 1/4 [K05699]
* VCL (141520922): vinculin [K05700]
* AFDN (141488191): afadin [K05702]
* PTK2 (141499941): focal adhesion kinase 1 [K05725; EC 2.7.10.2]
* VAV3 (141488322): guanine nucleotide exchange factor VAV [K05730]
* VAV1 (141500496): guanine nucleotide exchange factor VAV [K05730]
* 141505182: guanine nucleotide exchange factor VAV [K05730]
* ARHGAP35 (141509563): glucocorticoid receptor DNA-binding factor 1 [K05732]
* 141509564: glucocorticoid receptor DNA-binding factor 1 [K05732]
* ENAH (141513196): enabled [K05746]
* CYFIP2 (141506087): cytoplasmic FMR1 interacting protein [K05749]
* CYFIP1 (141506708): cytoplasmic FMR1 interacting protein [K05749]
* NCKAP1 (141507667): NCK-associated protein 1 [K05750]
* NCKAP1L (141514708): NCK-associated protein 1 [K05750]
* ABI2 (141491043): abl interactor 2 [K05751]
* BRK1 (141496256): chromosome 3 open reading frame 10 [K05752]
* WASF1 (141487797): WAS protein family, member 1 [K05753]
* ARPC5L (141505618): actin related protein 2/3 complex, subunit 5 [K05754]
* ARPC5 (141512881): actin related protein 2/3 complex, subunit 5 [K05754]
* ARPC3 (141501557): actin related protein 2/3 complex, subunit 3 [K05756]
* ARPC1B (141501902): actin related protein 2/3 complex, subunit 1A/1B [K05757]
* ARPC1A (141502371): actin related protein 2/3 complex, subunit 1A/1B [K05757]
* ARPC2 (141490950): actin related protein 2/3 complex, subunit 2 [K05758]
* PTK2B (141504751): focal adhesion kinase 2 [K05871; EC 2.7.10.2]
* PALS1 (141522561): MAGUK p55 subfamily member 5 [K06091]
* MPDZ (141495785): multiple PDZ domain protein [K06095]
* AMOTL2 (141507290): angiomotin like [K06104]
* AMOTL1 (141508139): angiomotin like [K06104]
* NCSTN (141513350): nicastrin [K06171]
* APH1A (141488563): gamma-secretase subunit APH-1 [K06172]
* APH1B (141521605): gamma-secretase subunit APH-1 [K06172]
* PPP1CC (141501573): serine/threonine-protein phosphatase PP1 catalytic subunit [K06269; EC 3.1.3.16]
* PPP1CB (141504658): serine/threonine-protein phosphatase PP1 catalytic subunit [K06269; EC 3.1.3.16]
* 141515072: serine/threonine-protein phosphatase PP1 catalytic subunit [K06269; EC 3.1.3.16]
* PPP1CA (141518690): serine/threonine-protein phosphatase PP1 catalytic subunit [K06269; EC 3.1.3.16]
* VASP (141509606): vasodilator-stimulated phosphoprotein [K06274]
* CDH5 (141500201): cadherin 5, type 2, VE-cadherin [K06533]
* YWHAE (141488798): 14-3-3 protein epsilon [K06630]
* MOB1A (141493857): MOB kinase activator 1 [K06685]
* MOB1B (141517433): MOB kinase activator 1 [K06685]
* 141500578: disintegrin and metalloproteinase domain-containing protein 10 [K06704; EC 3.4.24.81]
* ADAM10 (141521725): disintegrin and metalloproteinase domain-containing protein 10 [K06704; EC 3.4.24.81]
* CDH2 (141502540): cadherin 2, type 1, N-cadherin [K06736]
* CDH3 (141497813): cadherin 3, type 1, P-cadherin [K06796]
* CDH4 (141504966): cadherin 4, type 1, R-cadherin [K06797]
* CDH7 (141497686): cadherin 7, type 2 [K06799]
* CDH11 (141500216): cadherin 11, type 2, OB-cadherin [K06803]
* CDH12 (141496891): cadherin 12, type 2, N-cadherin 2 [K06804]
* CDH15 (141513331): cadherin 15, M-cadherin [K06809]
* CDH16 (141500065): cadherin 16, KSP-cadherin [K06810]
* CDH23 (141520871): cadherin 23 [K06813]
* IKBKB (141504197): inhibitor of nuclear factor kappa-B kinase subunit beta [K07209; EC 2.7.11.10]
* IKBKG (141500687): inhibitor of nuclear factor kappa-B kinase subunit gamma [K07210]
* GJA1 (141487882): gap junction alpha-1 protein [K07372]
* DSG1 (141503096): desmoglein 1 [K07596]
* 141502965: desmoglein 2 [K07597]
* DSG4 (141499240): desmoglein 4 [K07599]
* DSC1 (141496825): desmocollin 1 [K07600]
* 141503314: desmocollin 3 [K07602]
* KRT20 (141511344): keratin, type I cytoskeletal 20 [K07604]
* 141511347: keratin, type I cytoskeletal 28-like [K07604]
* 141513774: keratin, type I cytoskeletal 17-like [K07604]
* 141513779: keratin, type I cytoskeletal 15-like [K07604]
* VIM (141492550): vimentin [K07606]
* DES (141490906): desmin [K07610]
* KRAS (141493218): GTPase KRas [K07827]
* NRAS (141488434): GTPase NRas [K07828]
* RRAS (141509875): Ras-related protein R-Ras [K07829]
* RRAS2 (141518316): Ras-related protein R-Ras2 [K07830]
* MRAS (141507315): Ras-related protein M-Ras [K07831]
* RAC2 (141515365): Ras-related C3 botulinum toxin substrate 2 [K07860]
* RAC3 (141514228): Ras-related C3 botulinum toxin substrate 3 [K07861]
* LATS1 (141488077): serine/threonine-protein kinase LATS1/2 [K08791; EC 2.7.11.1]
* LATS2 (141507996): serine/threonine-protein kinase LATS1/2 [K08791; EC 2.7.11.1]
* 141497645: casein kinase 1, alpha [K08957; EC 2.7.11.1]
* CSNK1A1 (141506155): casein kinase 1, alpha [K08957; EC 2.7.11.1]
* TEAD4 (141494260): transcriptional enhancer factor [K09448]
* TEAD1 (141518368): transcriptional enhancer factor [K09448]
* JUP (141513769): junction plakoglobin [K10056]
* MYO1D (141488676): myosin I [K10356]
* MYO1C (141488801): myosin I [K10356]
* MYO1G (141495868): myosin I [K10356]
* MYO1H (141498019): myosin I [K10356]
* MYO1F (141501244): myosin I [K10356]
* MYO1B (141507624): myosin I [K10356]
* MYO1A (141511731): myosin I [K10356]
* MYO1E (141521714): myosin I [K10356]
* MYO7A (141508379): myosin VIIa [K10359]
* 141521988: formin 1 [K10367]
* DSP (141503073): desmoplakin [K10381]
* PKP2 (141493418): plakophilin 2 [K12642]
* ERBIN (141502137): erbb2-interacting protein [K12796]
* PPP1R1B (141513837): protein phosphatase 1 regulatory subunit 1B [K15494]
* YWHAB (141504812): 14-3-3 protein beta/alpha [K16197]
* 141509542: 14-3-3 protein theta-like [K16197]
* YWHAG (141488953): 14-3-3 protein gamma/eta [K16198]
* YWHAH (141501958): 14-3-3 protein gamma/eta [K16198]
* PCDH9 (141491151): protocadherin delta 1 [K16498]
* PCDH20 (141491779): protocadherin delta 1 [K16498]
* 141502154: protocadherin delta 1 [K16498]
* PCDH1 (141506197): protocadherin delta 1 [K16498]
* PCDH7 (141518023): protocadherin delta 1 [K16498]
* PCDH8 (141491136): protocadherin 12/17/18, delta 2 [K16499]
* 141491140: protocadherin 12/17/18, delta 2 [K16499]
* PCDH17 (141491144): protocadherin 12/17/18, delta 2 [K16499]
* PCDH19 (141499540): protocadherin 12/17/18, delta 2 [K16499, K28837]
* PCDH12 (141506192): protocadherin 12/17/18, delta 2 [K16499]
* PCDH18 (141517867): protocadherin 12/17/18, delta 2 [K16499]
* PCDH10 (141519216): protocadherin 12/17/18, delta 2 [K16499]
* FAT2 (141506114): protocadherin Fat 1/3 [K16506]
* FAT1 (141517607): protocadherin Fat 1/3 [K16506]
* DCHS1 (141508654): protocadherin-16/23 [K16507]
* FAT4 (141519082): protocadherin Fat 4 [K16669]
* WTIP (141505579): LIM domain-containing protein [K16682]
* AJUBA (141521896): LIM domain-containing protein [K16682]
* 141488891: merlin [K16684]
* NF2 (141501883): merlin [K16684]
* WWC1 (141506051): protein KIBRA [K16685]
* SAV1 (141522507): scaffold protein salvador [K16686]
* YAP1 (141508173): transcriptional coactivator YAP1 [K16687]
* WWTR1 (141490804): WW domain-containing transcription regulator protein 1 [K16820]
* ACTR2 (141502559): actin-related protein 2 [K17260]
* 141516354: actin-related protein 2 [K17260]
* ROCK2 (141502757): Rho-associated protein kinase 2 [K17388; EC 2.7.11.39]
* ACTR3B (141492697): actin-related protein 3 [K18584]
* ACTR3 (141507408): actin-related protein 3 [K18584]
* SHOC2 (141521287): leucine-rich repeat protein SHOC2 [K19613]
* ANKRD6 (141487690): ankyrin repeat domain-containing protein 6 [K21435]
* USH1C (141518291): harmonin [K21877]
* USH1G (141511412): Usher syndrome type-1G protein [K21878]
* TMC1 (141500538): transmembrane channel-like protein [K21988]
* TMC7 (141503058): transmembrane channel-like protein [K21988]
* TMC6 (141514326): transmembrane channel-like protein [K21988]
* TMC8 (141514328): transmembrane channel-like protein [K21988]
* TMC3 (141521432): transmembrane channel-like protein [K21988]
* CTNND2 (141501426): catenin delta-2 [K23491]
* CIB2 (141523027): calcium and integrin-binding protein 2 [K23837]
* LHFPL3 (141494180): LHFPL tetraspan subfamily member protein [K23893]
* LHFPL4 (141494986): LHFPL tetraspan subfamily member protein [K23893]
* LHFPL1 (141499820): LHFPL tetraspan subfamily member protein [K23893]
* LHFPL2 (141503195): LHFPL tetraspan subfamily member protein [K23893]
* LHFPL6 (141508530): LHFPL tetraspan subfamily member protein [K23893]
* LHFPL5 (141523342): LHFPL tetraspan subfamily member protein [K23893]
* TMIE (141496515): transmembrane inner ear expressed protein [K23907]
* PKP3 (141518556): plakophilin 3 [K28841]
